Pathway: Peptidoglycan biosynthesis - Hyphomicrobium nitrativorans
KEGG pathway hni00550
Organism: Hyphomicrobium nitrativorans (Prokaryotes > Bacteria > Alphaproteobacteria > Hyphomicrobium)
Projected from a reference pathway through KEGG orthologs, so not all of it need apply to this organism.
Class: Metabolism > Glycan biosynthesis and metabolism

Reactions
* UDP-N-acetyl-alpha-D-glucosamine => UDP-N-acetyl-3-(1-carboxyvinyl)-D-glucosamine. Phosphoenolpyruvate + UDP-N-acetyl-alpha-D-glucosamine <=> UDP-N-acetyl-3-(1-carboxyvinyl)-D-glucosamine + Orthophosphate (R00660, EC 2.5.1.7). Catalysed by UDP-N-acetylglucosamine 1-carboxyvinyltransferase: W911_00225.
* UDP-N-acetyl-3-(1-carboxyvinyl)-D-glucosamine => UDP-N-acetylmuramate. UDP-N-acetylmuramate + NAD+ <=> UDP-N-acetyl-3-(1-carboxyvinyl)-D-glucosamine + NADH + H+ (R03191, EC 1.3.1.98). Catalysed by UDP-N-acetylmuramate dehydrogenase: W911_16370.
* UDP-N-acetylmuramate => UDP-N-acetylmuramoyl-L-alanine. ATP + UDP-N-acetylmuramate + L-Alanine <=> ADP + Orthophosphate + UDP-N-acetylmuramoyl-L-alanine (R03193, EC 6.3.2.8). Catalysed by UDP-N-acetylmuramate--alanine ligase: murC (W911_16375).
* UDP-N-acetylmuramoyl-L-alanine => UDP-N-acetylmuramoyl-L-alanyl-D-glutamate. ATP + UDP-N-acetylmuramoyl-L-alanine + D-Glutamate <=> ADP + Orthophosphate + UDP-N-acetylmuramoyl-L-alanyl-D-glutamate (R02783, EC 6.3.2.9). Catalysed by UDP-N-acetylmuramoylalanine--D-glutamate ligase: murD (W911_16390).
* UDP-N-acetylmuramoyl-L-alanyl-gamma-D-glutamyl-L-lysine + D-Alanyl-D-alanine => UDPMurNAc(oyl-L-Ala-D-gamma-Glu-L-Lys-D-Ala-D-Ala). ATP + UDP-N-acetylmuramoyl-L-alanyl-gamma-D-glutamyl-L-lysine + D-Alanyl-D-alanine <=> ADP + Orthophosphate + UDPMurNAc(oyl-L-Ala-D-gamma-Glu-L-Lys-D-Ala-D-Ala) (R04573, EC 6.3.2.10). Catalysed by UDP-N-acetylmuramoyl-tripeptide--D-alanyl-D-alanine ligase: W911_16400.
* UDPMurNAc(oyl-L-Ala-D-gamma-Glu-L-Lys-D-Ala-D-Ala) + di-trans,poly-cis-Undecaprenyl phosphate => MurAc(oyl-L-Ala-D-gamma-Glu-L-Lys-D-Ala-D-Ala)-diphospho-undecaprenol. UDPMurNAc(oyl-L-Ala-D-gamma-Glu-L-Lys-D-Ala-D-Ala) + di-trans,poly-cis-Undecaprenyl phosphate <=> UMP + MurAc(oyl-L-Ala-D-gamma-Glu-L-Lys-D-Ala-D-Ala)-diphospho-undecaprenol (R05629, EC 2.7.8.13). Catalysed by phospho-N-acetylmuramoyl-pentapeptide-transferase: W911_16395.
* MurAc(oyl-L-Ala-D-gamma-Glu-L-Lys-D-Ala-D-Ala)-diphospho-undecaprenol => Undecaprenyl-diphospho-N-acetylmuramoyl-(N-acetylglucosamine)-L-alanyl-gamma-D-glutamyl-L-lysyl-D-alanyl-D-alanine. MurAc(oyl-L-Ala-D-gamma-Glu-L-Lys-D-Ala-D-Ala)-diphospho-undecaprenol + UDP-N-acetyl-alpha-D-glucosamine <=> Undecaprenyl-diphospho-N-acetylmuramoyl-(N-acetylglucosamine)-L-alanyl-gamma-D-glutamyl-L-lysyl-D-alanyl-D-alanine + UDP (R05662, EC 2.4.1.227). Catalysed by UDP-N-acetylglucosamine--N-acetylmuramyl-(pentapeptide) pyrophosphoryl-undecaprenol N-acetylglucosamine transferase: W911_16380.
* UDP-N-acetylmuramoyl-L-alanyl-D-glutamate => UDP-N-acetylmuramoyl-L-alanyl-gamma-D-glutamyl-meso-2,6-diaminopimelate. ATP + UDP-N-acetylmuramoyl-L-alanyl-D-glutamate + meso-2,6-Diaminoheptanedioate <=> ADP + Orthophosphate + UDP-N-acetylmuramoyl-L-alanyl-gamma-D-glutamyl-meso-2,6-diaminopimelate (R02788, EC 6.3.2.13). Catalysed by UDP-N-acetylmuramoyl-L-alanyl-D-glutamate--2,6-diaminopimelate ligase: W911_16405.
* UDP-N-acetylmuramoyl-L-alanyl-gamma-D-glutamyl-meso-2,6-diaminopimelate + D-Alanyl-D-alanine => UDP-N-acetylmuramoyl-L-alanyl-D-glutamyl-6-carboxy-L-lysyl-D-alanyl-D-alanine. ATP + UDP-N-acetylmuramoyl-L-alanyl-gamma-D-glutamyl-meso-2,6-diaminopimelate + D-Alanyl-D-alanine <=> ADP + Orthophosphate + UDP-N-acetylmuramoyl-L-alanyl-D-glutamyl-6-carboxy-L-lysyl-D-alanyl-D-alanine (R04617, EC 6.3.2.10). Catalysed by UDP-N-acetylmuramoyl-tripeptide--D-alanyl-D-alanine ligase: W911_16400.
* UDP-N-acetylmuramoyl-L-alanyl-D-glutamyl-6-carboxy-L-lysyl-D-alanyl-D-alanine + di-trans,poly-cis-Undecaprenyl phosphate => Undecaprenyl-diphospho-N-acetylmuramoyl-L-alanyl-D-glutamyl-meso-2,6-diaminopimeloyl-D-alanyl-D-alanine. UDP-N-acetylmuramoyl-L-alanyl-D-glutamyl-6-carboxy-L-lysyl-D-alanyl-D-alanine + di-trans,poly-cis-Undecaprenyl phosphate <=> UMP + Undecaprenyl-diphospho-N-acetylmuramoyl-L-alanyl-D-glutamyl-meso-2,6-diaminopimeloyl-D-alanyl-D-alanine (R05630, EC 2.7.8.13). Catalysed by phospho-N-acetylmuramoyl-pentapeptide-transferase: W911_16395.
* Undecaprenyl-diphospho-N-acetylmuramoyl-L-alanyl-D-glutamyl-meso-2,6-diaminopimeloyl-D-alanyl-D-alanine => Undecaprenyl-diphospho-N-acetylmuramoyl-(N-acetylglucosamine)-L-alanyl-D-glutamyl-meso-2,6-diaminopimeloyl-D-alanyl-D-alanine. Undecaprenyl-diphospho-N-acetylmuramoyl-L-alanyl-D-glutamyl-meso-2,6-diaminopimeloyl-D-alanyl-D-alanine + UDP-N-acetyl-alpha-D-glucosamine <=> Undecaprenyl-diphospho-N-acetylmuramoyl-(N-acetylglucosamine)-L-alanyl-D-glutamyl-meso-2,6-diaminopimeloyl-D-alanyl-D-alanine + UDP (R05032, EC 2.4.1.227). Catalysed by UDP-N-acetylglucosamine--N-acetylmuramyl-(pentapeptide) pyrophosphoryl-undecaprenol N-acetylglucosamine transferase: W911_16380.
* UDP-N-acetyl-3-(1-carboxyvinyl)-D-glucosamine => UDP-N-acetylmuramate. UDP-N-acetylmuramate + NADP+ <=> UDP-N-acetyl-3-(1-carboxyvinyl)-D-glucosamine + NADPH + H+ (R03192, EC 1.3.1.98). Catalysed by UDP-N-acetylmuramate dehydrogenase: W911_16370.
* D-Alanine <=> D-Alanyl-D-alanine. ATP + 2 D-Alanine <=> ADP + Orthophosphate + D-Alanyl-D-alanine (R01150, EC 6.3.2.4). Catalysed by D-alanine-D-alanine ligase: W911_16365.
* trans,trans-Farnesyl diphosphate => di-trans,poly-cis-Undecaprenyl diphosphate. trans,trans-Farnesyl diphosphate + 8 Isopentenyl diphosphate <=> di-trans,poly-cis-Undecaprenyl diphosphate + 8 Diphosphate (R06447, EC 2.5.1.31). Catalysed by undecaprenyl diphosphate synthase: W911_13665.
* di-trans,poly-cis-Undecaprenyl diphosphate => di-trans,poly-cis-Undecaprenyl phosphate. di-trans,poly-cis-Undecaprenyl diphosphate + H2O <=> di-trans,poly-cis-Undecaprenyl phosphate + Orthophosphate (R05627, EC 3.6.1.27). Catalysed by undecaprenyl-diphosphatase: W911_03100.

Other genes on the map
* W911_02985: peptidoglycan transglycosylase [K03814; EC 2.4.99.28]
* W911_05200: penicillin-binding protein 1A [K05366; EC 2.4.99.28, 3.4.16.4]
* W911_12545: penicillin-binding protein 1A [K05366; EC 2.4.99.28, 3.4.16.4]
* W911_17465: penicillin-binding protein 1A [K05366; EC 2.4.99.28, 3.4.16.4]
* W911_16385: cell division protein FtsW [K03588; EC 2.4.99.28]
* W911_16630: peptidoglycan glycosyltransferase [K03587; EC 3.4.16.4]
* W911_10680: D-Ala-D-Ala carboxypeptidase [K07258; EC 3.4.16.4]
